A KEGG organism pathway
Organism: Candida albicans (Eukaryotes > Fungi > Ascomycetes > Pichiomycetes)
The steps and any description are KEGG's general ones. This genome's genes are matched to them by orthology.

## Reaction sequence 1
1) alpha-D-Glucose => alpha-D-Glucose 6-phosphate. ATP + alpha-D-Glucose <=> ADP + alpha-D-Glucose 6-phosphate (R01786, EC 2.7.1.1). Catalysed by hexokinase: HXK1 (CAALFM_C604580WA), HXK2 (CAALFM_CR04510WA), GLK1 (CAALFM_CR07150WA), GLK4 (CAALFM_CR07490CA).
2) alpha-D-Glucose 6-phosphate <=> D-Fructose 6-phosphate (R13199, EC 5.3.1.9). Catalysed by glucose-6-phosphate isomerase: PGI1 (CAALFM_CR06340CA).
3) D-Fructose 6-phosphate => D-Fructose 1,6-bisphosphate. ATP + D-Fructose 6-phosphate <=> ADP + D-Fructose 1,6-bisphosphate (R00756, EC 2.7.1.11). Catalysed by 6-phosphofructokinase 1: PFK1 (CAALFM_C504810WA), PFK2 (CAALFM_C701800CA).
4) D-Fructose 1,6-bisphosphate <=> Glycerone phosphate + D-Glyceraldehyde 3-phosphate (R01068, EC 4.1.2.13). Catalysed by fructose-bisphosphate aldolase, class II: FBA1 (CAALFM_C401750CA).
5) Glycerone phosphate <=> D-Glyceraldehyde 3-phosphate. D-Glyceraldehyde 3-phosphate <=> Glycerone phosphate (R01015, EC 5.3.1.1). Catalysed by triosephosphate isomerase (TIM): TPI1 (CAALFM_C307440WA).
6) D-Glyceraldehyde 3-phosphate <=> 3-Phospho-D-glyceroyl phosphate. D-Glyceraldehyde 3-phosphate + Orthophosphate + NAD+ <=> 3-Phospho-D-glyceroyl phosphate + NADH + H+ (R01061, EC 1.2.1.12). Catalysed by glyceraldehyde 3-phosphate dehydrogenase (phosphorylating): TDH3 (CAALFM_C306870WA).
7) 3-Phospho-D-glyceroyl phosphate <=> 3-Phospho-D-glycerate. ATP + 3-Phospho-D-glycerate <=> ADP + 3-Phospho-D-glyceroyl phosphate (R01512, EC 2.7.2.3). Catalysed by phosphoglycerate kinase: PGK1 (CAALFM_C600750CA).
8) 3-Phospho-D-glycerate <=> 2-Phospho-D-glycerate. 2-Phospho-D-glycerate <=> 3-Phospho-D-glycerate (R01518, EC 5.4.2.11). Catalysed by 2,3-bisphosphoglycerate-dependent phosphoglycerate mutase: GPM2 (CAALFM_C104320WA), GPM1 (CAALFM_C203270WA).
9) 2-Phospho-D-glycerate <=> Phosphoenolpyruvate. 2-Phospho-D-glycerate <=> Phosphoenolpyruvate + H2O (R00658, EC 4.2.1.11). Catalysed by enolase 1/2/3: ENO1 (CAALFM_C108500CA).
10) Phosphoenolpyruvate => Pyruvate. ATP + Pyruvate <=> ADP + Phosphoenolpyruvate (R00200, EC 2.7.1.40). Catalysed by pyruvate kinase: CDC19 (CAALFM_C205460WA).

## Reaction sequence 2
1) Oxaloacetate => Phosphoenolpyruvate. ATP + Oxaloacetate <=> ADP + Phosphoenolpyruvate + CO2 (R00341, EC 4.1.1.49). Catalysed by phosphoenolpyruvate carboxykinase (ATP): PCK1 (CAALFM_CR00200WA).
2) Phosphoenolpyruvate <=> 2-Phospho-D-glycerate. Reaction R00658 (ENO1), as in step 9 of reaction sequence 1.
3) 2-Phospho-D-glycerate <=> 3-Phospho-D-glycerate. Reaction R01518 (GPM2, GPM1), as in step 8 of reaction sequence 1.
4) 3-Phospho-D-glycerate <=> 3-Phospho-D-glyceroyl phosphate. Reaction R01512 (PGK1), as in step 7 of reaction sequence 1.
5) 3-Phospho-D-glyceroyl phosphate <=> D-Glyceraldehyde 3-phosphate. Reaction R01061 (TDH3), as in step 6 of reaction sequence 1.
6) D-Glyceraldehyde 3-phosphate <=> Glycerone phosphate. Reaction R01015 (TPI1), as in step 5 of reaction sequence 1.
7) Glycerone phosphate + D-Glyceraldehyde 3-phosphate <=> D-Fructose 1,6-bisphosphate. Reaction R01068 (FBA1), as in step 4 of reaction sequence 1.
8) D-Fructose 1,6-bisphosphate => D-Fructose 6-phosphate. D-Fructose 1,6-bisphosphate + H2O <=> D-Fructose 6-phosphate + Orthophosphate (R00762, EC 3.1.3.11). Catalysed by fructose-1,6-bisphosphatase I: FBP1 (CAALFM_C307830WA).

## Reaction sequence 3
1) Pyruvate + Thiamin diphosphate => 2-(alpha-Hydroxyethyl)thiamine diphosphate. Pyruvate + Thiamin diphosphate <=> 2-(alpha-Hydroxyethyl)thiamine diphosphate + CO2 (R00014, EC 1.2.4.1, 4.1.1.1). Catalysed by pyruvate dehydrogenase E1 component subunit alpha: PDA1 (CAALFM_C407110CA); pyruvate dehydrogenase E1 component subunit beta: PDB1 (CAALFM_C404150CA); pyruvate decarboxylase: PDC12 (CAALFM_C401850CA), PDC11 (CAALFM_C406570CA).
2) 2-(alpha-Hydroxyethyl)thiamine diphosphate + Enzyme N6-(lipoyl)lysine <=> [Dihydrolipoyllysine-residue acetyltransferase] S-acetyldihydrolipoyllysine + Thiamin diphosphate (R03270, EC 1.2.4.1). Catalysed by pyruvate dehydrogenase E1 component subunit alpha: PDA1; pyruvate dehydrogenase E1 component subunit beta: PDB1.
3) [Dihydrolipoyllysine-residue acetyltransferase] S-acetyldihydrolipoyllysine <=> Acetyl-CoA + Enzyme N6-(dihydrolipoyl)lysine. Acetyl-CoA + Enzyme N6-(dihydrolipoyl)lysine <=> CoA + [Dihydrolipoyllysine-residue acetyltransferase] S-acetyldihydrolipoyllysine (R02569, EC 2.3.1.12). Catalysed by pyruvate dehydrogenase E2 component (dihydrolipoyllysine-residue acetyltransferase): LAT1 (CAALFM_C701640WA).
* Alternative to steps 1-3: Pyruvate => Acetyl-CoA. Pyruvate + CoA + NAD+ <=> Acetyl-CoA + CO2 + NADH + H+ (R00209, EC 1.2.1.104). Catalysed by pyruvate dehydrogenase E1 component subunit alpha: PDA1; pyruvate dehydrogenase E1 component subunit beta: PDB1; dihydrolipoyl dehydrogenase: LPD1 (CAALFM_CR07400CA); pyruvate dehydrogenase E2 component (dihydrolipoyllysine-residue acetyltransferase): LAT1.
4) Enzyme N6-(dihydrolipoyl)lysine <=> Enzyme N6-(lipoyl)lysine. Enzyme N6-(dihydrolipoyl)lysine + NAD+ <=> Enzyme N6-(lipoyl)lysine + NADH + H+ (R07618, EC 1.8.1.4). Catalysed by dihydrolipoyl dehydrogenase: LPD1.

## Further reactions
* alpha-D-Glucose <=> beta-D-Glucose (R01602, EC 5.1.3.3). Catalysed by aldose 1-epimerase: GAL10 (CAALFM_C102150WA).
* beta-D-Glucose => beta-D-Glucose 6-phosphate. ATP + beta-D-Glucose <=> ADP + beta-D-Glucose 6-phosphate (R01600, EC 2.7.1.1). Catalysed by hexokinase: HXK1, HXK2, GLK1, GLK4.
* alpha-D-Glucose 6-phosphate <=> beta-D-Glucose 6-phosphate (R02739, EC 5.1.3.15, 5.3.1.9). Catalysed by glucose-6-phosphate 1-epimerase: CaO19.1946 (CAALFM_C501230CA); glucose-6-phosphate isomerase: PGI1.
* alpha-D-Glucose 6-phosphate <=> beta-D-Fructose 6-phosphate (R02740, EC 5.3.1.9). Catalysed by glucose-6-phosphate isomerase: PGI1.
* Acetate => Acetyl-CoA. ATP + Acetate + CoA <=> AMP + Diphosphate + Acetyl-CoA (R00235, EC 6.2.1.1). Catalysed by acetyl-CoA synthetase: ACS2 (CAALFM_C104290CA), ACS1 (CAALFM_C210350CA).
* 2-(alpha-Hydroxyethyl)thiamine diphosphate => Acetaldehyde. Acetaldehyde + Thiamin diphosphate <=> 2-(alpha-Hydroxyethyl)thiamine diphosphate (R00755, EC 4.1.1.1). Catalysed by pyruvate decarboxylase: PDC12, PDC11.
* Acetaldehyde <=> Acetate. Acetaldehyde + NAD+ + H2O <=> Acetate + NADH + H+ (R00710, EC 1.2.1.3). Catalysed by aldehyde dehydrogenase (NAD+): CaO19.6066 (CAALFM_C100410CA), ALD5 (CAALFM_C202970CA), CaO19.6518 (CAALFM_C702010CA), CaO19.6306 (CAALFM_CR04870CA).
* Ethanol <=> Acetaldehyde. Ethanol + NADP+ <=> Acetaldehyde + NADPH + H+ (R00746, EC 1.1.1.2). Catalysed by alcohol dehydrogenase (NADP+): CaO19.5517 (CAALFM_C602480WA).
* Ethanol <=> Acetaldehyde. Ethanol + NAD+ <=> Acetaldehyde + NADH + H+ (R00754, EC 1.1.1.1). Catalysed by S-(hydroxymethyl)glutathione dehydrogenase / alcohol dehydrogenase: FDH3 (CAALFM_CR10250CA); alcohol dehydrogenase, propanol-preferring: ADH2 (CAALFM_C108330CA), ADH3 (CAALFM_C204470WA), CaO19.4504 (CAALFM_C204480WA), ADH1 (CAALFM_C505050WA), ADH5 (CAALFM_CR02070CA).
* D-Glucose 1-phosphate <=> alpha-D-Glucose 6-phosphate (R00959, EC 5.4.2.2). Catalysed by phosphoglucomutase: CaO19.6739 (CAALFM_C307490WA), PGM2 (CAALFM_CR02820WA).

## Compounds on the reference map, across all species
Pyruvate; Acetyl-CoA; D-Glucose; Acetate; Oxaloacetate; Thiamin diphosphate; Phosphoenolpyruvate; Acetaldehyde; D-Fructose 6-phosphate; D-Glucose 1-phosphate; Glycerone phosphate; D-Glyceraldehyde 3-phosphate; (S)-Lactate; 3-Phospho-D-glycerate; beta-D-Glucose; 3-Phospho-D-glyceroyl phosphate; alpha-D-Glucose; D-Fructose 1,6-bisphosphate; Ethanol; 2-Phospho-D-glycerate; alpha-D-Glucose 6-phosphate; 2,3-Bisphospho-D-glycerate; beta-D-Glucose 6-phosphate; Salicin; 2-(alpha-Hydroxyethyl)thiamine diphosphate; Arbutin; Arbutin 6-phosphate; Salicin 6-phosphate; Enzyme N6-(lipoyl)lysine; Enzyme N6-(dihydrolipoyl)lysine; [Dihydrolipoyllysine-residue acetyltransferase] S-acetyldihydrolipoyllysine

The pathway described above: Glycolysis / Gluconeogenesis - Candida albicans
KEGG pathway cal00010
Class: Metabolism > Carbohydrate metabolism

Glycolysis is the process of converting glucose into pyruvate and generating small amounts of ATP (energy) and NADH (reducing power). It is a central pathway that produces important precursor metabolites: six-carbon compounds of glucose-6P and fructose-6P and three-carbon compounds of glycerone-P, glyceraldehyde-3P, glycerate-3P, phosphoenolpyruvate, and pyruvate. Acetyl-CoA, another important precursor metabolite, is produced by oxidative decarboxylation of pyruvate. When the enzyme genes of this pathway are examined in completely sequenced genomes, the reaction steps of three-carbon compounds from glycerone-P to pyruvate form a conserved core module, which is found in almost all organisms and which sometimes contains operon structures in bacterial genomes. Gluconeogenesis is a synthesis pathway of glucose from noncarbohydrate precursors. It is essentially a reversal of glycolysis with minor variations of alternative paths.

## Modules complete in this genome
* Glycolysis, core module involving three-carbon compounds (M00002)
* Gluconeogenesis, oxaloacetate => fructose-6P (M00003)
* Glycolysis (Embden-Meyerhof pathway), glucose => pyruvate (M00001)
* Pyruvate oxidation, pyruvate => acetyl-CoA (M00307)

## Related pathways
* Citrate cycle (TCA cycle); Pentose phosphate pathway; Starch and sucrose metabolism; Pyruvate metabolism; Propanoate metabolism; Carbon fixation by Calvin cycle

## References
* Nishizuka Y (ed). [Metabolic Maps] (In Japanese) Tokyo Kagaku Dojin (1980)
* Nishizuka Y et al. [Cellular Functions and Metabolic Maps] (In Japanese) Tokyo Kagaku Dojin (1997)
* Michal G. Biochemical Pathways Wiley (1999)
